One subsystem of AGORA2 Blautia wexlerae ERR1022425, a genome-scale metabolic model of Blautia wexlerae ERR1022425, version 2.01: 14 reactions and 10 genes.

1. 1-deoxy-D-xylulose 5-phosphate synthase, EC 4.1.3.37
   Glyceraldehyde 3-phosphate + proton + Pyruvate -> Carbon dioxide + 1-deoxy-D-xylulose 5-phosphate  (cytosol)
   Genes: ERR1022425.contigs.RAST.CDS.4064

2. 1-deoxy-D-xylulose reductoisomerase, reversible, EC 1.1.1.267
   1-deoxy-D-xylulose 5-phosphate + proton + Nicotinamide adenine dinucleotide phosphate - reduced <-> 2-C-methyl-D-erythritol 4-phosphate + Nicotinamide adenine dinucleotide phosphate  (cytosol)
   Genes: ERR1022425.contigs.RAST.CDS.2205

3. 2-C-methyl-D-erythritol 4-phosphate cytidylyltransferase, EC 2.7.7.60
   2-C-methyl-D-erythritol 4-phosphate + CTP + proton -> 4-(cytidine 5-diphospho)-2-C-methyl-D-erythritol + Diphosphate  (cytosol)
   Genes: ERR1022425.contigs.RAST.CDS.1227 or ERR1022425.contigs.RAST.CDS.441

4. 4-(cytidine 5-diphospho)-2-C-methyl-D-erythritol kinase, EC 2.7.1.148
   4-(cytidine 5-diphospho)-2-C-methyl-D-erythritol + ATP -> 2-phospho-4-(cytidine 5-diphospho)-2-C-methyl-D-erythritol + ADP + proton  (cytosol)
   Genes: ERR1022425.contigs.RAST.CDS.675

5. 2-C-methyl-D-erythritol 2,4-cyclodiphosphate synthase, EC 4.6.1.12
   2-phospho-4-(cytidine 5-diphospho)-2-C-methyl-D-erythritol -> 2-C-methyl-D-erythritol 2,4-cyclodiphosphate + CMP  (cytosol)
   Genes: ERR1022425.contigs.RAST.CDS.173

6. 2C-methyl-D-erythritol 2,4 cyclodiphosphate dehydratase, EC 1.17.7.1
   2-C-methyl-D-erythritol 2,4-cyclodiphosphate + Nicotinamide adenine dinucleotide - reduced -> 1-hydroxy-2-methyl-2-(E)-butenyl 4-diphosphate + Water + Nicotinamide adenine dinucleotide  (cytosol)
   Genes: ERR1022425.contigs.RAST.CDS.3925

7. 1-hydroxy-2-methyl-2-(E)-butenyl 4-diphosphate reductase (dmpp), EC 1.17.1.2
   1-hydroxy-2-methyl-2-(E)-butenyl 4-diphosphate + proton + Nicotinamide adenine dinucleotide - reduced -> Dimethylallyl diphosphate + Water + Nicotinamide adenine dinucleotide  (cytosol)
   Genes: ERR1022425.contigs.RAST.CDS.1211 or ERR1022425.contigs.RAST.CDS.1212

8. 4-hydroxy-3-methylbut-2-enyl diphosphate reductase (NADP), reversible, EC 1.17.1.2
   1-hydroxy-2-methyl-2-(E)-butenyl 4-diphosphate + proton + Nicotinamide adenine dinucleotide phosphate - reduced <-> Dimethylallyl diphosphate + Water + Nicotinamide adenine dinucleotide phosphate  (cytosol)
   Genes: ERR1022425.contigs.RAST.CDS.1211 or ERR1022425.contigs.RAST.CDS.1212

9. 1-hydroxy-2-methyl-2-(E)-butenyl 4-diphosphate reductase (ipdp), EC 1.17.1.2
   1-hydroxy-2-methyl-2-(E)-butenyl 4-diphosphate + proton + Nicotinamide adenine dinucleotide - reduced -> Water + Isopentenyl diphosphate + Nicotinamide adenine dinucleotide  (cytosol)
   Genes: ERR1022425.contigs.RAST.CDS.1211 or ERR1022425.contigs.RAST.CDS.1212

10. geranylgeranyltranstransferase, EC 2.5.1.81
   2-trans,6-trans,10-trans-geranylgeranyl diphosphate(3-) + Isopentenyl diphosphate -> all-trans-Pentaprenyl diphosphate + Diphosphate  (cytosol)
   Genes: ERR1022425.contigs.RAST.CDS.287

11. trans-pentaprenyltranstransferase, EC 2.5.1.90
   Isopentenyl diphosphate + all-trans-Pentaprenyl diphosphate -> all-trans-Hexaprenyl diphosphate + Diphosphate  (cytosol)
   Genes: ERR1022425.contigs.RAST.CDS.287

12. trans-hexaprenyltranstransferase, EC 2.5.1.30
   all-trans-Hexaprenyl diphosphate + Isopentenyl diphosphate -> all-trans-Heptaprenyl diphosphate + Diphosphate  (cytosol)
   Genes: ERR1022425.contigs.RAST.CDS.287 and unknown gene

13. all-trans-Heptaprenyltransferase, EC 2.5.1.90
   all-trans-Heptaprenyl diphosphate + Isopentenyl diphosphate -> all-trans-Octaprenyl diphosphate + Diphosphate  (cytosol)

14. isopentenyl-diphosphateNAD(P)+ oxidoreductase, EC 1.17.1.2
   1-hydroxy-2-methyl-2-(E)-butenyl 4-diphosphate + proton + Nicotinamide adenine dinucleotide phosphate - reduced -> Water + Isopentenyl diphosphate + Nicotinamide adenine dinucleotide phosphate  (cytosol)
   Genes: ERR1022425.contigs.RAST.CDS.1211 or ERR1022425.contigs.RAST.CDS.1212

Genes: ERR1022425.contigs.RAST.CDS.675, ERR1022425.contigs.RAST.CDS.1211, ERR1022425.contigs.RAST.CDS.1212, ERR1022425.contigs.RAST.CDS.2205, ERR1022425.contigs.RAST.CDS.4064, ERR1022425.contigs.RAST.CDS.287, ERR1022425.contigs.RAST.CDS.3925, ERR1022425.contigs.RAST.CDS.173, ERR1022425.contigs.RAST.CDS.1227, ERR1022425.contigs.RAST.CDS.441

Subsystem: Terpenoid backbone biosynthesis